Organism: Branchiibius hedensis. Proteins placed by automatic annotation (unreviewed entries).

Sub-pathway: GDP-L-fucose from GDP-alpha-D-mannose
Step 2 of 2: GDP-L-fucose synthase (EC 1.1.1.271). Genes: fcl (SAMN04489750_1231, A0A2Y8ZQ18)
  GDP-beta-L-fucose + NADP(+) = GDP-4-dehydro-alpha-D-rhamnose + NADPH + H(+) [RHEA:18885]

Pathway: GDP-L-fucose biosynthesis via de novo pathway (nucleotide-sugar biosynthesis) in Branchiibius hedensis.
